Organism: Belliella baltica DSM 15883, genome GCF_000265405.1 (Bacteroidota); 11 of 11 orthologous groups of one pathway present.

- PrsA, Phosphoribosylpyrophosphate synthetase (COG0462; EC 2.7.6.1): BELBA_RS09665 (WP_014772520.1, 308 aa), BELBA_RS12165 (WP_014772995.1, 305 aa)
- HisG, ATP phosphoribosyltransferase (COG0040; EC 2.4.2.17): BELBA_RS10905 (WP_014772749.1, 286 aa)
- HisI2, Phosphoribosyl-ATP pyrophosphohydrolase (COG0140; EC 3.6.1.31): BELBA_RS16615 (WP_014773837.1, 202 aa)
- HisI1, Phosphoribosyl-AMP cyclohydrolase (COG0139; EC 3.5.4.19): BELBA_RS16615 (WP_014773837.1, 202 aa)
- HisA, Phosphoribosylformimino-5-aminoimidazole carboxamide ribonucleotide (ProFAR) isomerase (COG0106; EC 5.3.1.16): BELBA_RS07055 (WP_014772049.1, 246 aa), BELBA_RS16625 (WP_014773839.1, 237 aa)
- HisF, Imidazole glycerol-phosphate, synthase subunit (COG0107; EC 4.3.2.10): BELBA_RS16620 (WP_014773838.1, 251 aa)
- HisH, Imidazole glycerol-phosphate synthase, glutamine amidotransferase subunit (COG0118; EC 4.3.2.10): BELBA_RS16630 (WP_014773840.1, 197 aa)
- HisB2, Imidazole glycerol-phosphate dehydratase (COG0131; EC 4.2.1.19): BELBA_RS10890 (WP_014772746.1, 364 aa)
- HisB1/GmhB, Histidinol phosphatase, HAD superfamily (COG0241; EC 3.1.3.15): BELBA_RS10890 (WP_014772746.1, 364 aa)
- HIS2, Histidinol phosphatase, PHP family (COG1387; EC 3.1.3.15): BELBA_RS09575 (WP_041779305.1, 567 aa)
- HisD, Histidinol dehydrogenase (COG0141; EC 1.1.1.23): BELBA_RS10900 (WP_014772748.1, 432 aa)

Pathway or system: Histidine biosynthesis.
